One subsystem of EMBL GEMs Sporolactobacillus terrae DSM 11697, a genome-scale metabolic model of Sporolactobacillus terrae DSM 11697: 6 reactions and 8 genes.
The model file names no subsystems; reactions are grouped by the subsystem or pathway that their identifiers have in BiGG, VMH, KEGG or MetaCyc, so a group may be only a fragment of its pathway.

1. Methylglyoxal synthase, EC 4.2.3.3
   Dihydroxyacetone phosphate => Methylglyoxal + Phosphate  (cytosol)
   Genes: WP_028975585.1 or WP_047034905.1 (can also be spontaneous)

2. Aldose reductase (methylglyoxal), EC 1.1.1.-
   H+ + Methylglyoxal + Nicotinamide adenine dinucleotide phosphate - reduced => Acetol + Nicotinamide adenine dinucleotide phosphate  (cytosol)
   Genes: WP_028977156.1 or WP_028977435.1 or WP_028977818.1

3. D-Lactaldehyde:NAD+ 1-oxidoreductase, EC 1.1.1.79
   H+ + Methylglyoxal + Nicotinamide adenine dinucleotide - reduced => D-Lactaldehyde + Nicotinamide adenine dinucleotide  (cytosol)
   Genes: WP_037563999.1

4. Lacaldehyde reductase (R-propane-1,2-diol forming), EC 1.1.1.77
   H+ + D-Lactaldehyde + Nicotinamide adenine dinucleotide - reduced <=> (R)-Propane-1,2-diol + Nicotinamide adenine dinucleotide  (cytosol)

5. Lactoylglutathione lyase, EC 4.4.1.5
   Reduced glutathione + Methylglyoxal => (R)-S-Lactoylglutathione  (cytosol)
   Genes: WP_010024835.1

6. Hydroxyacylglutathione hydrolase, EC 3.1.2.6
   H2O + (R)-S-Lactoylglutathione => Reduced glutathione + H+ + D-Lactate  (cytosol)
   Genes: WP_028977428.1

Genes: WP_028977156.1, WP_028977435.1, WP_028977818.1, WP_028977428.1, WP_037563999.1, WP_010024835.1, WP_028975585.1, WP_047034905.1

Subsystem: Methylglyoxal Metabolism